Alpha-ribazole biosynthesis in Aphanomyces stellatus

Class: Nucleoside biosynthesis. Proteins placed by automatic annotation (unreviewed entries).

Sub-pathway: alpha-ribazole from 5,6-dimethylbenzimidazole
Step 1 of 2: nicotinate-nucleotide--dimethylbenzimidazole phosphoribosyltransferase (EC 2.4.2.21). Genes: Aste57867_11846 (ASTE57867_11846, A0A485KUN7)
  5,6-dimethylbenzimidazole + nicotinate beta-D-ribonucleotide = alpha-ribazole 5'-phosphate + nicotinate + H(+) [RHEA:11196]
